Riboflavin biosynthesis in Natranaerovirga hydrolytica

Class: Cofactor biosynthesis. Proteins placed by automatic annotation (unreviewed entries).

Sub-pathway: 2-hydroxy-3-oxobutyl phosphate from D-ribulose 5-phosphate
Step 1 of 1: 3,4-dihydroxy-2-butanone-4-phosphate synthase (EC 4.1.99.12); GTP cyclohydrolase II (EC 3.5.4.25). Genes: ribBA (EDC19_1252, A0A4R1N809)
  D-ribulose 5-phosphate = (2S)-2-hydroxy-3-oxobutyl phosphate + formate + H(+) [RHEA:18457]
  GTP + 4 H2O = 2,5-diamino-6-hydroxy-4-(5-phosphoribosylamino)-pyrimidine + formate + 2 phosphate + 3 H(+) [RHEA:23704]

Sub-pathway: 5-amino-6-(D-ribitylamino)uracil from GTP
Step 2 of 4: diaminohydroxyphosphoribosylaminopyrimidine deaminase (EC 3.5.4.26); 5-amino-6-(5-phosphoribosylamino)uracil reductase (EC 1.1.1.193). Genes: EDC19_1254 (A0A4R1N411)
  2,5-diamino-6-hydroxy-4-(5-phosphoribosylamino)-pyrimidine + H2O + H(+) = 5-amino-6-(5-phospho-D-ribosylamino)uracil + NH4(+) [RHEA:21868]
  5-amino-6-(5-phospho-D-ribitylamino)uracil + NADP(+) = 5-amino-6-(5-phospho-D-ribosylamino)uracil + NADPH + H(+) [RHEA:17845]

Sub-pathway: riboflavin from 2-hydroxy-3-oxobutyl phosphate and 5-amino-6-(D-ribitylamino)uracil
Step 1 of 2: 6,7-dimethyl-8-ribityllumazine synthase (EC 2.5.1.78). Genes: ribH (EDC19_1251, A0A4R1N1M0)
  (2S)-2-hydroxy-3-oxobutyl phosphate + 5-amino-6-(D-ribitylamino)uracil = 6,7-dimethyl-8-(1-D-ribityl)lumazine + phosphate + 2 H2O + H(+) [RHEA:26152]
